Pathway: Arginine biosynthesis - Hydrogenovibrio thermophilus
KEGG pathway htr00220
Organism: Hydrogenovibrio thermophilus (Prokaryotes > Bacteria > other Gammaproteobacteria > Hydrogenovibrio)
Derived from the reference map by orthology, which does not show that the pathway is active here.
Class: Metabolism > Amino acid metabolism

Ornithine biosynthesis, glutamate => ornithine (module M00028, complete in this genome):
(1) L-Glutamate => N-Acetyl-L-glutamate. Acetyl-CoA + L-Glutamate <=> CoA + N-Acetyl-L-glutamate (R00259, EC 2.3.1.1). Catalysed by glutamate N-acetyltransferase / amino-acid N-acetyltransferase: argJ (EPV75_03600); amino-acid N-acetyltransferase: EPV75_03640.
(2) N-Acetyl-L-glutamate => N-Acetyl-L-glutamate 5-phosphate. ATP + N-Acetyl-L-glutamate <=> ADP + N-Acetyl-L-glutamate 5-phosphate (R02649, EC 2.7.2.8). Catalysed by acetylglutamate kinase: argB (EPV75_10480).
(3) N-Acetyl-L-glutamate 5-phosphate => N-Acetyl-L-glutamate 5-semialdehyde. N-Acetyl-L-glutamate 5-semialdehyde + Orthophosphate + NADP+ <=> N-Acetyl-L-glutamate 5-phosphate + NADPH + H+ (R03443, EC 1.2.1.38). Catalysed by N-acetyl-gamma-glutamyl-phosphate reductase: EPV75_02230.
(4) N-Acetyl-L-glutamate 5-semialdehyde => N-Acetylornithine. N-Acetylornithine + 2-Oxoglutarate <=> N-Acetyl-L-glutamate 5-semialdehyde + L-Glutamate (R02283, EC 2.6.1.11). Catalysed by acetylornithine/N-succinyldiaminopimelate aminotransferase: EPV75_03285.
(5) N-Acetylornithine <=> L-Ornithine. N-Acetylornithine + L-Glutamate <=> L-Ornithine + N-Acetyl-L-glutamate (R02282, EC 2.3.1.35). Catalysed by glutamate N-acetyltransferase / amino-acid N-acetyltransferase: argJ.

Arginine biosynthesis, ornithine => arginine (module M00844, complete in this genome):
(1) Carbamoyl phosphate + L-Ornithine => L-Citrulline. Carbamoyl phosphate + L-Ornithine <=> Orthophosphate + L-Citrulline (R01398, EC 2.1.3.3). Catalysed by ornithine carbamoyltransferase: argF (EPV75_03280).
(2) L-Citrulline + L-Aspartate => N-(L-Arginino)succinate. ATP + L-Citrulline + L-Aspartate <=> AMP + Diphosphate + N-(L-Arginino)succinate (R01954, EC 6.3.4.5). Catalysed by argininosuccinate synthase: EPV75_05105.
(3) N-(L-Arginino)succinate => L-Arginine + Fumarate. N-(L-Arginino)succinate <=> Fumarate + L-Arginine (R01086, EC 4.3.2.1). Catalysed by argininosuccinate lyase: argH (EPV75_00780).

Ornithine-ammonia cycle (module M00978, partly present):
(1) Ammonia => L-Glutamine. ATP + L-Glutamate + Ammonia <=> ADP + Orthophosphate + L-Glutamine (R00253, EC 6.3.1.2). Catalysed by glutamine synthetase: glnA (EPV75_03300), glnT (EPV75_09785), glnT (EPV75_10270).
(2) L-Glutamine => Carbamoyl phosphate. 2 ATP + L-Glutamine + HCO3- + H2O <=> 2 ADP + Orthophosphate + L-Glutamate + Carbamoyl phosphate (R00575, EC 6.3.5.5). Catalysed by carbamoyl-phosphate synthase large subunit: EPV75_04940; carbamoyl-phosphate synthase small subunit: EPV75_04935.
(3) Carbamoyl phosphate => L-Citrulline. Reaction R01398 (argF), as in step 1 of module M00844.
(4) L-Citrulline => N-(L-Arginino)succinate. Reaction R01954 (EPV75_05105), as in step 2 of module M00844.
(5) N-(L-Arginino)succinate => L-Arginine. Reaction R01086 (argH), as in step 3 of module M00844.
(6) L-Arginine => CO2 + Ammonia. Reaction R13308. No gene is listed for this step.

Further reactions:
- L-Glutamine => Ammonia. L-Glutamine + H2O <=> L-Glutamate + Ammonia (R00256, EC 6.3.5.5). Catalysed by carbamoyl-phosphate synthase large subunit: EPV75_04940; carbamoyl-phosphate synthase small subunit: EPV75_04935.
- Urea <=> Urea-1-carboxylate. ATP + Urea + HCO3- <=> ADP + Orthophosphate + Urea-1-carboxylate (R00774, EC 6.3.4.6). Catalysed by urea/guanidine carboxylase: uca (EPV75_09635).
- Urea-1-carboxylate => CO2. Urea-1-carboxylate + H2O <=> 2 CO2 + 2 Ammonia (R00005, EC 3.5.1.54). Catalysed by allophanate hydrolase: atzF (EPV75_09640).
- 2-Oxoglutarate => L-Glutamate. L-Aspartate + 2-Oxoglutarate <=> Oxaloacetate + L-Glutamate (R00355, EC 2.6.1.1). Catalysed by aspartate aminotransferase: EPV75_09410.

Modules complete in this genome:
- Ornithine biosynthesis, glutamate => ornithine (M00028)
- Arginine biosynthesis, ornithine => arginine (M00844)
